Pathway: Dioxin degradation - Pandoraea sputorum
KEGG pathway pspu00621
Organism: Pandoraea sputorum (Prokaryotes > Bacteria > Betaproteobacteria > Pandoraea)
The steps and any description are KEGG's general ones. This genome's genes are matched to them by orthology.
Only part of this genome's gene assignments is listed here.
Class: Metabolism > Xenobiotics biodegradation and metabolism

Dioxins and dioxin-like compounds, including PCDDs, PCDFs and PCBs, are persistent organic pollutants (POPs) that are resistant to environmental degradation. However, POPs can be degraded by certain microorganisms with acquisition of a novel set of enzymes, such as biphenyl degradation by Paraburkholderia xenovorans LB400 involving four novel enzymes encoded in operon-like structures. DDT, another POP, and carbazol are also known to be degraded in similar pathways.

Reactions:
* 2-Hydroxy-2,4-pentadienoate => 4-Hydroxy-2-oxopentanoate. 2-Hydroxy-2,4-pentadienoate + H2O <=> 4-Hydroxy-2-oxopentanoate (R02601, EC 4.2.1.80). Catalysed by 2-keto-4-pentenoate hydratase: NA29_07820, NA29_20525, NA29_22525.
* 4-Hydroxy-2-oxopentanoate => Pyruvate + Acetaldehyde. Acetaldehyde + Pyruvate <=> 4-Hydroxy-2-oxopentanoate (R00750, EC 4.1.3.39). Catalysed by 4-hydroxy 2-oxovalerate aldolase: NA29_20920.
* Acetaldehyde => Acetyl-CoA. Acetaldehyde + CoA + NAD+ <=> Acetyl-CoA + NADH + H+ (R00228, EC 1.2.1.10). Catalysed by acetaldehyde dehydrogenase: NA29_20925.
* 2-Hydroxymuconate <=> gamma-Oxalocrotonate (R03966, EC 5.3.2.6). Catalysed by 4-oxalocrotonate tautomerase: NA29_12060, NA29_15740, NA29_22530, NA29_23805.
* gamma-Oxalocrotonate => 2-Hydroxy-2,4-pentadienoate. gamma-Oxalocrotonate <=> 2-Hydroxy-2,4-pentadienoate + CO2 (R02602, EC 4.1.1.77). Catalysed by 2-oxo-3-hexenedioate decarboxylase: NA29_22520.
